Organism: Jiella pacifica. Proteins placed by automatic annotation (unreviewed entries).

Sub-pathway: isocitrate from oxaloacetate
Step 1 of 2: citrate synthase (unknown stereospecificity) (EC 2.3.3.16); citrate (Si)-synthase (EC 2.3.3.1). Genes: gltA (GTK09_14485, A0A6N9T2W8)
  oxaloacetate + acetyl-CoA + H2O = citrate + CoA + H(+) [RHEA:16845]
Step 2 of 2: aconitate hydratase (EC 4.2.1.3); 2-methylisocitrate dehydratase (EC 4.2.1.99). Genes: acnA (GTK09_05110, A0A6N9SZM8)
  citrate = D-threo-isocitrate [RHEA:10336]
  (2S,3R)-3-hydroxybutane-1,2,3-tricarboxylate = 2-methyl-cis-aconitate + H2O [RHEA:17941]

Sub-pathway: succinate from succinyl-CoA (ligase route)
Step 1 of 1: succinate--CoA ligase (ADP-forming) (EC 6.2.1.5); succinate--CoA ligase (GDP-forming) (EC 6.2.1.4). Genes: sucD (GTK09_09665, A0A6N9T3C5)
  succinate + ATP + CoA = succinyl-CoA + ADP + phosphate [RHEA:17661]
  GTP + succinate + CoA = succinyl-CoA + GDP + phosphate [RHEA:22120]
Step 1 of 1: succinate--CoA ligase (ADP-forming) (EC 6.2.1.5); succinate--CoA ligase (GDP-forming) (EC 6.2.1.4); malate--CoA ligase (EC 6.2.1.9). Genes: sucC (GTK09_09695, A0A6N9T0P8)
  succinate + ATP + CoA = succinyl-CoA + ADP + phosphate [RHEA:17661]
  GTP + succinate + CoA = succinyl-CoA + GDP + phosphate [RHEA:22120]
  (S)-malate + ATP + CoA = (S)-malyl-CoA + ADP + phosphate [RHEA:26193]

Sub-pathway: fumarate from succinate (eukaryal route)
Step 1 of 1: succinate dehydrogenase (EC 1.3.5.1). Genes: sdhB (GTK09_09475, A0A6N9T025), GTK09_23735 (A0A6N9T7R9)
  a quinone + succinate = fumarate + a quinol [RHEA:40523]

Sub-pathway: (S)-malate from fumarate
Step 1 of 1: fumarate hydratase (EC 4.2.1.2). Genes: fumC (GTK09_16540, A0A6N9T447)
  (S)-malate = fumarate + H2O [RHEA:12460]

Not placed at a step:
Other members. Genes: GTK09_08825 (A0A6N9T3Y1), sdhD (GTK09_23730, A0A6N9TA55), GTK09_24200 (A0A6N9TCW2)

Pathway: tricarboxylic acid cycle (carbohydrate metabolism) in Jiella pacifica.
